Fatty acid beta-oxidation in Kosakonia oryziphila

Class: Lipid metabolism. Proteins placed by automatic annotation (unreviewed entries).

Member: enoyl-CoA hydratase (EC 4.2.1.17); 3-hydroxyacyl-CoA dehydrogenase (EC 1.1.1.35); 3-hydroxybutyryl-CoA epimerase (EC 5.1.2.3). Genes: fadJ (GA0061070_102654, A0A1C4ET08)
  a (3S)-3-hydroxyacyl-CoA = a (2E)-enoyl-CoA + H2O [RHEA:16105]
  a (3S)-3-hydroxyacyl-CoA + NAD(+) = a 3-oxoacyl-CoA + NADH + H(+) [RHEA:22432]
  a 4-saturated-(3S)-3-hydroxyacyl-CoA = a (3E)-enoyl-CoA + H2O [RHEA:20724]
  (3S)-3-hydroxybutanoyl-CoA = (3R)-3-hydroxybutanoyl-CoA [RHEA:21760]
Member: enoyl-CoA hydratase (EC 4.2.1.17); 3-hydroxyacyl-CoA dehydrogenase (EC 1.1.1.35); 3-hydroxybutyryl-CoA epimerase (EC 5.1.2.3); Delta(3)-Delta(2)-enoyl-CoA isomerase (EC 5.3.3.8). Genes: fadB (GA0061070_101978, A0A1C4E0D0)
  a (3S)-3-hydroxyacyl-CoA = a (2E)-enoyl-CoA + H2O [RHEA:16105]
  a (3S)-3-hydroxyacyl-CoA + NAD(+) = a 3-oxoacyl-CoA + NADH + H(+) [RHEA:22432]
  a 4-saturated-(3S)-3-hydroxyacyl-CoA = a (3E)-enoyl-CoA + H2O [RHEA:20724]
  (3S)-3-hydroxybutanoyl-CoA = (3R)-3-hydroxybutanoyl-CoA [RHEA:21760]
  a (3E)-enoyl-CoA = a 4-saturated (2E)-enoyl-CoA [RHEA:45228]
  a (3Z)-enoyl-CoA = a 4-saturated (2E)-enoyl-CoA [RHEA:45900]
Member: long-chain-acyl-CoA dehydrogenase (EC 1.3.8.8); medium-chain acyl-CoA dehydrogenase (EC 1.3.8.7). Genes: GA0061070_101863 (A0A1C4DUJ7)
  a long-chain 2,3-saturated fatty acyl-CoA + oxidized [electron-transfer flavoprotein] + H(+) = a long-chain (2E)-enoyl-CoA + reduced [electron-transfer flavoprotein] [RHEA:17721]
  a medium-chain 2,3-saturated fatty acyl-CoA + oxidized [electron-transfer flavoprotein] + H(+) = a medium-chain (2E)-enoyl-CoA + reduced [electron-transfer flavoprotein] [RHEA:14477]
Member: acetyl-CoA C-acyltransferase (EC 2.3.1.16). Genes: fadA (GA0061070_101977, A0A1C4E0B7), fadI (GA0061070_102653, A0A1C4ET87)
  an acyl-CoA + acetyl-CoA = a 3-oxoacyl-CoA + CoA [RHEA:21564]
